# DNA damage response > nucleotide excision repair (NER) > transcription-coupled nucleotide excision repair (TC-NER) > DNA repair protein (CSB/ERCC6)

Organism: Oryza sativa Kitaake
Source: MapMan bin assignment (PLAZA 5.0)

Genes assigned to this bin (1):
- OsKitaake01g002300

Identifier: 14.6.2.2
Parent bin: DNA damage response > nucleotide excision repair (NER) > transcription-coupled nucleotide excision repair (TC-NER)
